Glycerophospholipid metabolism in Beggiatoa alba B18LD
Subsystem of EMBL GEMs Beggiatoa alba B18LD, a genome-scale metabolic model of Beggiatoa alba B18LD. It holds 122 reactions and 18 genes.
The model file names no subsystems; reactions are grouped by the subsystem or pathway that their identifiers have in BiGG, VMH, KEGG or MetaCyc, so a group may be only a fragment of its pathway.

1. 2-acyl-glycerophospho-ethanolamine acyltransferase (n-C16:0), EC 2.3.1.40
   2-Acyl-sn-glycero-3-phosphoethanolamine (n-C16:0) + ATP + Hexadecanoate (n-C16:0) -> AMP + Phosphatidylethanolamine (dihexadecanoyl, n-C16:0) + Diphosphate  (cytosol)
   Genes: WP_002683811.1 or WP_002690830.1

2. 2-acyl-glycerophospho-ethanolamine acyltransferase (n-C18:0), EC 2.3.1.40
   2-Acyl-sn-glycero-3-phosphoethanolamine (n-C18:0) + ATP + Octadecanoate (n-C18:0) -> AMP + Phosphatidylethanolamine (dioctadecanoyl, n-C18:0) + Diphosphate  (cytosol)
   Genes: WP_002683811.1 or WP_002690830.1

3. Acyl-(acyl carrier protein):phosphate acyltransferase (C12:0)
   Dodecanoyl-ACP (n-C12:0ACP) + H+ + Phosphate -> Acyl carrier protein + Dodecanoly-phosphate (n-C12:0)  (cytosol)
   Genes: WP_085938429.1 or (WP_002686123.1 and WP_085938429.1)

4. Acyl-phosphate:glycerol-3-phosphate acyltransferase (C12:0)
   Dodecanoly-phosphate (n-C12:0) + Glycerol 3-phosphate -> 1-dodecanoyl-sn-glycerol 3-phosphate + H+ + Phosphate  (cytosol)
   Genes: WP_002686177.1

5. 1-tetradecanoyl-sn-glycerol 3-phosphate O-acyltransferase (n-C12:0), EC 2.3.1.51
   1-dodecanoyl-sn-glycerol 3-phosphate + Dodecanoyl-ACP (n-C12:0ACP) -> Acyl carrier protein + 1,2-didodecanoyl-sn-glycerol 3-phosphate  (cytosol)
   Genes: WP_002690343.1 or WP_002690515.1

6. CDP-diacylglycerol synthetase (n-C12:0), EC 2.7.7.41
   CTP + H+ + 1,2-didodecanoyl-sn-glycerol 3-phosphate -> CDP-1,2-didodecanoylglycerol + Diphosphate  (cytosol)
   Genes: WP_002691832.1

7. Phosphatidylglycerol synthase (n-C12:0), EC 2.7.8.5
   CDP-1,2-didodecanoylglycerol + Glycerol 3-phosphate -> CMP + H+ + Phosphatidylglycerophosphate (didodecanoyl, n-C12:0)  (cytosol)
   Genes: WP_002684813.1

8. Phosphatidylglycerol phosphate phosphatase (n-C14:0), EC 3.1.3.27
   H2O + Phosphatidylglycerophosphate (didodecanoyl, n-C12:0) -> Phosphatidylglycerol (didodecanoyl, n-C12:0) + Phosphate  (cytosol)

9. Phosphatidylserine syntase (n-C12:0), EC 2.7.8.8
   CDP-1,2-didodecanoylglycerol + L-Serine -> CMP + H+ + Phosphatidylserine (didodecanoyl, n-C12:0)  (cytosol)
   Genes: WP_002690524.1

10. Phosphatidylserine decarboxylase (n-C12:0), EC 4.1.1.65
   H+ + Phosphatidylserine (didodecanoyl, n-C12:0) -> CO2 + Phosphatidylethanolamine (didodecanoyl, n-C12:0)  (cytosol)
   Genes: WP_002683981.1

11. Phosphatidate phosphatase (n-C12:0)
   H2O + 1,2-didodecanoyl-sn-glycerol 3-phosphate -> 1,2-Diacyl-sn-glycerol (didodecanoyl, n-C12:0) + Phosphate  (cytosol)

12. Diacylglycerol kinase (n-C12:0)
   1,2-Diacyl-sn-glycerol (didodecanoyl, n-C12:0) + ATP -> ADP + H+ + 1,2-didodecanoyl-sn-glycerol 3-phosphate  (cytosol)
   Genes: WP_002685877.1

13. Acyl-(acyl carrier protein):phosphate acyltransferase (C14:0)
   H+ + Myristoyl-ACP (n-C14:0ACP) + Phosphate -> Acyl carrier protein + Tetradecanoyl-phosphate (n-C14:0)  (cytosol)
   Genes: WP_085938429.1 or (WP_002686123.1 and WP_085938429.1)

14. Acyl-phosphate:glycerol-3-phosphate acyltransferase (C14:0)
   Glycerol 3-phosphate + Tetradecanoyl-phosphate (n-C14:0) -> 1-tetradecanoyl-sn-glycerol 3-phosphate + H+ + Phosphate  (cytosol)
   Genes: WP_002686177.1

15. 1-tetradecanoyl-sn-glycerol 3-phosphate O-acyltransferase (n-C14:0), EC 2.3.1.51
   1-tetradecanoyl-sn-glycerol 3-phosphate + Myristoyl-ACP (n-C14:0ACP) -> Acyl carrier protein + 1,2-ditetradecanoyl-sn-glycerol 3-phosphate  (cytosol)
   Genes: WP_002690343.1 or WP_002690515.1

16. CDP-diacylglycerol synthetase (n-C14:0), EC 2.7.7.41
   CTP + H+ + 1,2-ditetradecanoyl-sn-glycerol 3-phosphate -> CDP-1,2-ditetradecanoylglycerol + Diphosphate  (cytosol)
   Genes: WP_002691832.1

17. Phosphatidylglycerol synthase (n-C14:0)
   CDP-1,2-ditetradecanoylglycerol + Glycerol 3-phosphate -> CMP + H+ + Phosphatidylglycerophosphate (ditetradecanoyl, n-C14:0)  (cytosol)
   Genes: WP_002684813.1

18. Phosphatidylglycerol phosphate phosphatase (n-C14:0)
   H2O + Phosphatidylglycerophosphate (ditetradecanoyl, n-C14:0) -> Phosphatidylglycerol (ditetradecanoyl, n-C14:0) + Phosphate  (cytosol)

19. Phosphatidylserine syntase (n-C14:0)
   CDP-1,2-ditetradecanoylglycerol + L-Serine -> CMP + H+ + Phosphatidylserine (ditetradecanoyl, n-C14:0)  (cytosol)

20. Phosphatidylserine decarboxylase (n-C14:0)
   H+ + Phosphatidylserine (ditetradecanoyl, n-C14:0) -> CO2 + Phosphatidylethanolamine (ditetradecanoyl, n-C14:0)  (cytosol)
   Genes: WP_002683981.1

21. Phosphatidate phosphatase (n-C14:0)
   H2O + 1,2-ditetradecanoyl-sn-glycerol 3-phosphate -> 1,2-Diacyl-sn-glycerol (ditetradecanoyl, n-C14:0) + Phosphate  (cytosol)

22. Diacylglycerol kinase (n-C14:0)
   1,2-Diacyl-sn-glycerol (ditetradecanoyl, n-C14:0) + ATP -> ADP + H+ + 1,2-ditetradecanoyl-sn-glycerol 3-phosphate  (cytosol)
   Genes: WP_002685877.1

23. Acyl-(acyl carrier protein):phosphate acyltransferase (C14:1)
   H+ + Phosphate + Cis-tetradec-7-enoyl-[acyl-carrier protein] (n-C14:1) -> Acyl carrier protein + Tetradecanoyl-phosphate (n-C14:1)  (cytosol)
   Genes: WP_085938429.1 or (WP_002686123.1 and WP_085938429.1)

24. Acyl-phosphate:glycerol-3-phosphate acyltransferase (C14:1)
   Glycerol 3-phosphate + Tetradecanoyl-phosphate (n-C14:1) -> 1-tetradec-7-enoyl-sn-glycerol 3-phosphate + H+ + Phosphate  (cytosol)
   Genes: WP_002686177.1

25. 1-tetradec-7-enoyl-sn-glycerol 3-phosphate O-acyltransferase (n-C14:1), EC 2.3.1.51
   1-tetradec-7-enoyl-sn-glycerol 3-phosphate + Cis-tetradec-7-enoyl-[acyl-carrier protein] (n-C14:1) -> Acyl carrier protein + 1,2-ditetradec-7-enoyl-sn-glycerol 3-phosphate  (cytosol)
   Genes: WP_002690343.1

26. CDP-diacylglycerol synthetase (n-C14:1), EC 2.7.7.41
   CTP + H+ + 1,2-ditetradec-7-enoyl-sn-glycerol 3-phosphate -> CDP-1,2-ditetradec-7-enoylglycerol + Diphosphate  (cytosol)
   Genes: WP_002691832.1

27. Phosphatidylglycerol synthase (n-C14:1)
   CDP-1,2-ditetradec-7-enoylglycerol + Glycerol 3-phosphate -> CMP + H+ + Phosphatidylglycerophosphate (ditetradec-7-enoyl, n-C14:1)  (cytosol)
   Genes: WP_002684813.1

28. Phosphatidylglycerol phosphate phosphatase (n-C14:1)
   H2O + Phosphatidylglycerophosphate (ditetradec-7-enoyl, n-C14:1) -> Phosphatidylglycerol (ditetradec-7-enoyl, n-C14:1) + Phosphate  (cytosol)

29. Phosphatidylserine syntase (n-C14:1)
   CDP-1,2-ditetradec-7-enoylglycerol + L-Serine -> CMP + H+ + Phosphatidylserine (ditetradec-7-enoyl, n-C14:1)  (cytosol)

30. Phosphatidylserine decarboxylase (n-C14:1)
   H+ + Phosphatidylserine (ditetradec-7-enoyl, n-C14:1) -> CO2 + Phosphatidylethanolamine (ditetradec-7-enoyl, n-C14:1)  (cytosol)
   Genes: WP_002683981.1

31. Phosphatidate phosphatase (n-C14:1)
   H2O + 1,2-ditetradec-7-enoyl-sn-glycerol 3-phosphate -> 1,2-Diacyl-sn-glycerol (ditetradec-7-enoyl, n-C14:1) + Phosphate  (cytosol)

32. Diacylglycerol kinase (n-C14:1)
   1,2-Diacyl-sn-glycerol (ditetradec-7-enoyl, n-C14:1) + ATP -> ADP + H+ + 1,2-ditetradec-7-enoyl-sn-glycerol 3-phosphate  (cytosol)
   Genes: WP_002685877.1

33. Acyl-(acyl carrier protein):phosphate acyltransferase (C16:0)
   H+ + Palmitoyl-ACP (n-C16:0ACP) + Phosphate -> Acyl carrier protein + Hexadecanoyl-phosphate (n-C16:0)  (cytosol)
   Genes: WP_085938429.1 or (WP_002686123.1 and WP_085938429.1)

34. Acyl-phosphate:glycerol-3-phosphate acyltransferase (C16:0)
   Glycerol 3-phosphate + Hexadecanoyl-phosphate (n-C16:0) -> 1-hexadecanoyl-sn-glycerol 3-phosphate + H+ + Phosphate  (cytosol)
   Genes: WP_002686177.1

35. 1-hexadecanoyl-sn-glycerol 3-phosphate O-acyltransferase (n-C16:0), EC 2.3.1.51
   1-hexadecanoyl-sn-glycerol 3-phosphate + Palmitoyl-ACP (n-C16:0ACP) -> Acyl carrier protein + 1,2-dihexadecanoyl-sn-glycerol 3-phosphate  (cytosol)
   Genes: WP_002690343.1 or WP_002690515.1

36. CDP-diacylglycerol synthetase (n-C16:0), EC 2.7.7.41
   CTP + H+ + 1,2-dihexadecanoyl-sn-glycerol 3-phosphate -> CDP-1,2-dihexadecanoylglycerol + Diphosphate  (cytosol)
   Genes: WP_002691832.1

37. CDPPT160
   CDP-1,2-dihexadecanoylglycerol + Myo-Inositol -> CMP + H+ + Phosphatidyl 1D myo inositol  (cytosol)

38. Phosphatidylglycerol synthase (n-C16:0), EC 2.7.8.5
   CDP-1,2-dihexadecanoylglycerol + Glycerol 3-phosphate -> CMP + H+ + Phosphatidylglycerophosphate (dihexadecanoyl, n-C16:0)  (cytosol)
   Genes: WP_002684813.1

39. Phosphatidylglycerol phosphate phosphatase (n-C16:0), EC 3.1.3.27
   H2O + Phosphatidylglycerophosphate (dihexadecanoyl, n-C16:0) -> Phosphatidylglycerol (dihexadecanoyl, n-C16:0) + Phosphate  (cytosol)

40. Phosphatidylserine syntase (n-C16:0), EC 2.7.8.8
   CDP-1,2-dihexadecanoylglycerol + L-Serine -> CMP + H+ + Phosphatidylserine (dihexadecanoyl, n-C16:0)  (cytosol)
   Genes: WP_002690524.1

41. Phosphatidylserine decarboxylase (n-C16:0), EC 4.1.1.65
   H+ + Phosphatidylserine (dihexadecanoyl, n-C16:0) -> CO2 + Phosphatidylethanolamine (dihexadecanoyl, n-C16:0)  (cytosol)
   Genes: WP_002683981.1

42. Acyl-(acyl carrier protein):phosphate acyltransferase (C16:1)
   H+ + Cis-hexadec-9-enoyl-[acyl-carrier protein] (n-C16:1) + Phosphate -> Acyl carrier protein + Hexadecanoyl-phosphate (n-C16:1)  (cytosol)
   Genes: WP_085938429.1 or (WP_002686123.1 and WP_085938429.1)

43. Acyl-phosphate:glycerol-3-phosphate acyltransferase (C16:1)
   Glycerol 3-phosphate + Hexadecanoyl-phosphate (n-C16:1) -> 1-hexadec-9-enoyl-sn-glycerol 3-phosphate + H+ + Phosphate  (cytosol)
   Genes: WP_002686177.1

44. 1-hexadec-7-enoyl-sn-glycerol 3-phosphate O-acyltransferase (n-C16:1), EC 2.3.1.51
   1-hexadec-9-enoyl-sn-glycerol 3-phosphate + Cis-hexadec-9-enoyl-[acyl-carrier protein] (n-C16:1) -> Acyl carrier protein + 1,2-dihexadec-9-enoyl-sn-glycerol 3-phosphate  (cytosol)
   Genes: WP_002690343.1 or WP_002690515.1

45. CDP-diacylglycerol synthetase (n-C16:1), EC 2.7.7.41
   CTP + H+ + 1,2-dihexadec-9-enoyl-sn-glycerol 3-phosphate -> CDP-1,2-dihexadec-9-enoylglycerol + Diphosphate  (cytosol)
   Genes: WP_002691832.1

46. Phosphatidylglycerol synthase (n-C16:1), EC 2.7.8.5
   CDP-1,2-dihexadec-9-enoylglycerol + Glycerol 3-phosphate -> CMP + H+ + Phosphatidylglycerophosphate (dihexadec-9-enoyl, n-C16:1)  (cytosol)
   Genes: WP_002684813.1

47. Phosphatidylglycerol phosphate phosphatase (n-C16:1), EC 3.1.3.27
   H2O + Phosphatidylglycerophosphate (dihexadec-9-enoyl, n-C16:1) -> Phosphatidylglycerol (dihexadec-9-enoyl, n-C16:1) + Phosphate  (cytosol)

48. Phosphatidylserine syntase (n-C16:1), EC 2.7.8.8
   CDP-1,2-dihexadec-9-enoylglycerol + L-Serine -> CMP + H+ + Phosphatidylserine (dihexadec-9-enoyl, n-C16:1)  (cytosol)
   Genes: WP_002690524.1

49. Phosphatidylserine decarboxylase (n-C16:1), EC 4.1.1.65
   H+ + Phosphatidylserine (dihexadec-9-enoyl, n-C16:1) -> CO2 + Phosphatidylethanolamine (dihexadec-9enoyl, n-C16:1)  (cytosol)
   Genes: WP_002683981.1

50. Phosphatidate phosphatase (n-C16:1)
   H2O + 1,2-dihexadec-9-enoyl-sn-glycerol 3-phosphate -> 1,2-Diacyl-sn-glycerol (dihexadec-9-enoyl, n-C16:1) + Phosphate  (cytosol)

51. Diacylglycerol kinase (n-C16:1)
   1,2-Diacyl-sn-glycerol (dihexadec-9-enoyl, n-C16:1) + ATP -> ADP + H+ + 1,2-dihexadec-9-enoyl-sn-glycerol 3-phosphate  (cytosol)
   Genes: WP_002685877.1

52. Acyl-(acyl carrier protein):phosphate acyltransferase (C18:0)
   H+ + Octadecanoyl-ACP (n-C18:0ACP) + Phosphate -> Acyl carrier protein + Octadecanoyl-phosphate (n-C18:0)  (cytosol)
   Genes: WP_085938429.1 or (WP_002686123.1 and WP_085938429.1)

53. Acyl-phosphate:glycerol-3-phosphate acyltransferase (C18:0)
   Glycerol 3-phosphate + Octadecanoyl-phosphate (n-C18:0) -> 1-octadecanoyl-sn-glycerol 3-phosphate + H+ + Phosphate  (cytosol)
   Genes: WP_002686177.1

54. 1-octadecanoyl-sn-glycerol 3-phosphate O-acyltransferase (n-C18:0), EC 2.3.1.51
   1-octadecanoyl-sn-glycerol 3-phosphate + Octadecanoyl-ACP (n-C18:0ACP) -> Acyl carrier protein + 1,2-dioctadecanoyl-sn-glycerol 3-phosphate  (cytosol)
   Genes: WP_002690343.1 or WP_002690515.1

55. CDP-diacylglycerol synthetase (n-C18:0), EC 2.7.7.41
   CTP + H+ + 1,2-dioctadecanoyl-sn-glycerol 3-phosphate -> CDP-1,2-dioctadecanoylglycerol + Diphosphate  (cytosol)
   Genes: WP_002691832.1

56. Phosphatidylglycerol synthase (n-C18:0), EC 2.7.8.5
   CDP-1,2-dioctadecanoylglycerol + Glycerol 3-phosphate -> CMP + H+ + Phosphatidylglycerophosphate (dioctadecanoyl, n-C18:0)  (cytosol)
   Genes: WP_002684813.1

57. Phosphatidylglycerol phosphate phosphatase (n-C18:0), EC 3.1.3.27
   H2O + Phosphatidylglycerophosphate (dioctadecanoyl, n-C18:0) -> Phosphatidylglycerol (dioctadecanoyl, n-C18:0) + Phosphate  (cytosol)

58. Phosphatidylserine syntase (n-C18:0), EC 2.7.8.8
   CDP-1,2-dioctadecanoylglycerol + L-Serine -> CMP + H+ + Phosphatidylserine (dioctadecanoyl, n-C18:0)  (cytosol)
   Genes: WP_002690524.1

59. Phosphatidylserine decarboxylase (n-C18:0), EC 4.1.1.65
   H+ + Phosphatidylserine (dioctadecanoyl, n-C18:0) -> CO2 + Phosphatidylethanolamine (dioctadecanoyl, n-C18:0)  (cytosol)
   Genes: WP_002683981.1

60. Phosphatidate phosphatase (n-C18:0)
   H2O + 1,2-dioctadecanoyl-sn-glycerol 3-phosphate -> 1,2-Diacyl-sn-glycerol (dioctadecanoyl, n-C18:0) + Phosphate  (cytosol)

61. Diacylglycerol kinase (n-C18:0)
   1,2-Diacyl-sn-glycerol (dioctadecanoyl, n-C18:0) + ATP -> ADP + H+ + 1,2-dioctadecanoyl-sn-glycerol 3-phosphate  (cytosol)
   Genes: WP_002685877.1

62. Acyl-(acyl carrier protein):phosphate acyltransferase (C18:1)
   H+ + Cis-octadec-11-enoyl-[acyl-carrier protein] (n-C18:1) + Phosphate -> Acyl carrier protein + Octadecanoyl-phosphate (n-C18:1)  (cytosol)
   Genes: WP_085938429.1 or (WP_002686123.1 and WP_085938429.1)

63. Acyl-phosphate:glycerol-3-phosphate acyltransferase (C18:1)
   Glycerol 3-phosphate + Octadecanoyl-phosphate (n-C18:1) -> 1-octadec-11-enoyl-sn-glycerol 3-phosphate + H+ + Phosphate  (cytosol)
   Genes: WP_002686177.1

64. 1-octadec-7-enoyl-sn-glycerol 3-phosphate O-acyltransferase (n-C18:1), EC 2.3.1.51
   1-octadec-11-enoyl-sn-glycerol 3-phosphate + Cis-octadec-11-enoyl-[acyl-carrier protein] (n-C18:1) -> Acyl carrier protein + 1,2-dioctadec-11-enoyl-sn-glycerol 3-phosphate  (cytosol)
   Genes: WP_002690343.1 or WP_002690515.1

65. CDP-diacylglycerol synthetase (n-C18:1), EC 2.7.7.41
   CTP + H+ + 1,2-dioctadec-11-enoyl-sn-glycerol 3-phosphate -> CDP-1,2-dioctadec-11-enoylglycerol + Diphosphate  (cytosol)
   Genes: WP_002691832.1

66. Phosphatidylglycerol synthase (n-C18:1), EC 2.7.8.5
   CDP-1,2-dioctadec-11-enoylglycerol + Glycerol 3-phosphate -> CMP + H+ + Phosphatidylglycerophosphate (dioctadec-11-enoyl, n-C18:1)  (cytosol)
   Genes: WP_002684813.1

67. Phosphatidylglycerol phosphate phosphatase (n-C18:1), EC 3.1.3.27
   H2O + Phosphatidylglycerophosphate (dioctadec-11-enoyl, n-C18:1) -> Phosphatidylglycerol (dioctadec-11-enoyl, n-C18:1) + Phosphate  (cytosol)

68. Phosphatidylserine syntase (n-C18:1), EC 2.7.8.8
   CDP-1,2-dioctadec-11-enoylglycerol + L-Serine -> CMP + H+ + Phosphatidylserine (dioctadec-11-enoyl, n-C18:1)  (cytosol)
   Genes: WP_002690524.1

69. Phosphatidylserine decarboxylase (n-C18:1), EC 4.1.1.65
   H+ + Phosphatidylserine (dioctadec-11-enoyl, n-C18:1) -> CO2 + Phosphatidylethanolamine (dioctadec-11-enoyl, n-C18:1)  (cytosol)
   Genes: WP_002683981.1

70. Diacylglycerol kinase (n-C16:0), EC 2.7.1.107
   1,2-Diacyl-sn-glycerol (dihexadecanoyl, n-C16:0) + ATP -> ADP + H+ + 1,2-dihexadecanoyl-sn-glycerol 3-phosphate  (cytosol)
   Genes: WP_002685877.1

71. Glycerol-3-phosphate dehydrogenase (NADP), EC 1.1.1.94
   Dihydroxyacetone phosphate + H+ + Nicotinamide adenine dinucleotide phosphate - reduced -> Glycerol 3-phosphate + Nicotinamide adenine dinucleotide phosphate  (cytosol)
   Genes: WP_002685760.1

72. Glycerophosphodiester phosphodiesterase (Glycerophosphoethanolamine), EC 3.1.4.46
   Sn-Glycero-3-phosphoethanolamine + H2O -> Ethanolamine + Glycerol 3-phosphate + H+  (cytosol)
   Genes: WP_002683891.1 or WP_002685689.1

73. Glycerophosphodiester phosphodiesterase (Glycerophosphoglycerol), EC 3.1.4.46
   Glycerophosphoglycerol + H2O -> Glycerol + Glycerol 3-phosphate + H+  (cytosol)
   Genes: WP_002685689.1

74. Phosphatidylglycerol phosphate phosphatase (periplasm, n-C14:0), EC 3.1.3.27
   H2O + Phosphatidylglycerophosphate (didodecanoyl, n-C12:0) -> Phosphatidylglycerol (didodecanoyl, n-C12:0) + Phosphate  (periplasm)

75. Cardiolipin synthase (periplasmic, n-C12:0)
   2 Phosphatidylglycerol (didodecanoyl, n-C12:0) <-> Cardiolipin (tetradodecanoyl, n-C12:0) + Glycerol  (periplasm)
   Genes: WP_002684973.1

76. Cardiolipin hydrolase (periplasm, n-C12:0)
   Cardiolipin (tetradodecanoyl, n-C12:0) + H2O -> H+ + 1,2-didodecanoyl-sn-glycerol 3-phosphate + Phosphatidylglycerol (didodecanoyl, n-C12:0)  (periplasm)

77. Phospholipase A2 (phosphatidate, n-C12:0) (periplasm), EC 3.1.1.4
   H2O + 1,2-didodecanoyl-sn-glycerol 3-phosphate -> 1-dodecanoyl-sn-glycerol 3-phosphate + Dodecanoate (n-C12:0) + H+  (periplasm)

78. Lysophospholipase L1 (2-acylglycerophosphotidate, n-C12:0) (periplasm), EC 3.1.1.5
   1-dodecanoyl-sn-glycerol 3-phosphate + H2O -> Dodecanoate (n-C12:0) + Glycerol 3-phosphate + H+  (periplasm)
   Genes: WP_002685713.1 or WP_002689829.1

79. Cardiolipin synthase (periplasmic, n-C14:0)
   2 Phosphatidylglycerol (ditetradecanoyl, n-C14:0) <-> Cardiolipin (tetratetradecanoyl, n-C14:0) + Glycerol  (periplasm)
   Genes: WP_002684973.1

80. Cardiolipin hydrolase (periplasm, n-C14:0)
   Cardiolipin (tetratetradecanoyl, n-C14:0) + H2O -> H+ + 1,2-ditetradecanoyl-sn-glycerol 3-phosphate + Phosphatidylglycerol (ditetradecanoyl, n-C14:0)  (periplasm)

81. Phospholipase A2 (phosphatidate, n-C14:0) (periplasm), EC 3.1.1.4
   H2O + 1,2-ditetradecanoyl-sn-glycerol 3-phosphate -> 1-tetradecanoyl-sn-glycerol 3-phosphate + H+ + Tetradecanoate (n-C14:0)  (periplasm)

82. Lysophospholipase L1 (2-acylglycerophosphotidate, n-C14:0) (periplasm), EC 3.1.1.5
   1-tetradecanoyl-sn-glycerol 3-phosphate + H2O -> Glycerol 3-phosphate + H+ + Tetradecanoate (n-C14:0)  (periplasm)
   Genes: WP_002685713.1 or WP_002689829.1

83. Cardiolipin synthase (periplasmic, n-C14:1)
   2 Phosphatidylglycerol (ditetradec-7-enoyl, n-C14:1) <-> Cardiolipin (tetratetradec-7-enoyl, n-C14:1) + Glycerol  (periplasm)
   Genes: WP_002684973.1

84. Cardiolipin hydrolase (periplasm, n-C14:1)
   Cardiolipin (tetratetradec-7-enoyl, n-C14:1) + H2O -> H+ + 1,2-ditetradec-7-enoyl-sn-glycerol 3-phosphate + Phosphatidylglycerol (ditetradec-7-enoyl, n-C14:1)  (periplasm)

85. Phospholipase A2 (phosphatidate, n-C14:1) (periplasm), EC 3.1.1.4
   H2O + 1,2-ditetradec-7-enoyl-sn-glycerol 3-phosphate -> 1-tetradec-7-enoyl-sn-glycerol 3-phosphate + H+ + Tetradecenoate (n-C14:1)  (periplasm)

86. Lysophospholipase L1 (2-acylglycerophosphotidate, n-C14:1) (periplasm), EC 3.1.1.5
   1-tetradec-7-enoyl-sn-glycerol 3-phosphate + H2O -> Glycerol 3-phosphate + H+ + Tetradecenoate (n-C14:1)  (periplasm)
   Genes: WP_002685713.1 or WP_002689829.1

87. Cardiolipin synthase (periplasmic, n-C16:0)
   2 Phosphatidylglycerol (dihexadecanoyl, n-C16:0) <-> Cardiolipin (tetrahexadecanoyl, n-C16:0) + Glycerol  (periplasm)
   Genes: WP_002684973.1

88. Cardiolipin hydrolase (periplasm, n-C16:0)
   Cardiolipin (tetrahexadecanoyl, n-C16:0) + H2O -> H+ + 1,2-dihexadecanoyl-sn-glycerol 3-phosphate + Phosphatidylglycerol (dihexadecanoyl, n-C16:0)  (periplasm)

89. Phospholipase A2 (phosphatidate, n-C16:0) (periplasm), EC 3.1.1.4
   H2O + 1,2-dihexadecanoyl-sn-glycerol 3-phosphate -> 1-hexadecanoyl-sn-glycerol 3-phosphate + H+ + Hexadecanoate (n-C16:0)  (periplasm)

90. Lysophospholipase L1 (2-acylglycerophosphotidate, n-C16:0) (periplasm), EC 3.1.1.5
   1-hexadecanoyl-sn-glycerol 3-phosphate + H2O -> Glycerol 3-phosphate + H+ + Hexadecanoate (n-C16:0)  (periplasm)
   Genes: WP_002685713.1 or WP_002689829.1

91. Cardiolipin synthase (periplasmic, n-C16:1)
   2 Phosphatidylglycerol (dihexadec-9-enoyl, n-C16:1) <-> Cardiolipin (tetrahexadec-9-enoyl, n-C16:1) + Glycerol  (periplasm)
   Genes: WP_002684973.1

92. Cardiolipin hydrolase (periplasm, n-C16:1)
   Cardiolipin (tetrahexadec-9-enoyl, n-C16:1) + H2O -> H+ + 1,2-dihexadec-9-enoyl-sn-glycerol 3-phosphate + Phosphatidylglycerol (dihexadec-9-enoyl, n-C16:1)  (periplasm)

93. Phospholipase A2 (phosphatidate, n-C16:1) (periplasm)
   H2O + 1,2-dihexadec-9-enoyl-sn-glycerol 3-phosphate -> 1-hexadec-9-enoyl-sn-glycerol 3-phosphate + H+ + Hexadecenoate (n-C16:1)  (periplasm)

94. Lysophospholipase L1 (2-acylglycerophosphotidate, n-C16:1) (periplasm)
   1-hexadec-9-enoyl-sn-glycerol 3-phosphate + H2O -> Glycerol 3-phosphate + H+ + Hexadecenoate (n-C16:1)  (periplasm)
   Genes: WP_002685713.1 or WP_002689829.1

95. Cardiolipin synthase (periplasmic, n-C18:0)
   2 Phosphatidylglycerol (dioctadecanoyl, n-C18:0) <-> Cardiolipin (tetraoctadecanoyl, n-C18:0) + Glycerol  (periplasm)
   Genes: WP_002684973.1

96. Cardiolipin hydrolase (periplasm, n-C18:0)
   Cardiolipin (tetraoctadecanoyl, n-C18:0) + H2O -> H+ + 1,2-dioctadecanoyl-sn-glycerol 3-phosphate + Phosphatidylglycerol (dioctadecanoyl, n-C18:0)  (periplasm)

97. Phospholipase A2 (phosphatidate, n-C18:0) (periplasm), EC 3.1.1.4
   H2O + 1,2-dioctadecanoyl-sn-glycerol 3-phosphate -> 1-octadecanoyl-sn-glycerol 3-phosphate + H+ + Octadecanoate (n-C18:0)  (periplasm)

98. Lysophospholipase L1 (2-acylglycerophosphotidate, n-C18:0) (periplasm), EC 3.1.1.5
   1-octadecanoyl-sn-glycerol 3-phosphate + H2O -> Glycerol 3-phosphate + H+ + Octadecanoate (n-C18:0)  (periplasm)
   Genes: WP_002685713.1 or WP_002689829.1

99. Cardiolipin synthase (periplasmic, n-C18:1)
   2 Phosphatidylglycerol (dioctadec-11-enoyl, n-C18:1) <-> Cardiolipin (tetraoctadec-11-enoyl, n-C18:1) + Glycerol  (periplasm)
   Genes: WP_002684973.1

100. Cardiolipin hydrolase (periplasm, n-C18:1)
   Cardiolipin (tetraoctadec-11-enoyl, n-C18:1) + H2O -> H+ + 1,2-dioctadec-11-enoyl-sn-glycerol 3-phosphate + Phosphatidylglycerol (dioctadec-11-enoyl, n-C18:1)  (periplasm)

101. Phospholipase A2 (phosphatidate, n-C18:1) (periplasm)
   H2O + 1,2-dioctadec-11-enoyl-sn-glycerol 3-phosphate -> 1-octadec-11-enoyl-sn-glycerol 3-phosphate + H+ + Octadecenoate (n-C18:1)  (periplasm)

102. Lysophospholipase L1 (2-acylglycerophosphotidate, n-C18:1) (periplasm)
   1-octadec-11-enoyl-sn-glycerol 3-phosphate + H2O -> Glycerol 3-phosphate + H+ + Octadecenoate (n-C18:1)  (periplasm)
   Genes: WP_002685713.1 or WP_002689829.1

103. Phosphatidylglycerol phosphate phosphatase (periplasm, n-C14:0)
   H2O + Phosphatidylglycerophosphate (ditetradecanoyl, n-C14:0) -> Phosphatidylglycerol (ditetradecanoyl, n-C14:0) + Phosphate  (periplasm)

104. Phosphatidylglycerol phosphate phosphatase (periplasm, n-C14:1)
   H2O + Phosphatidylglycerophosphate (ditetradec-7-enoyl, n-C14:1) -> Phosphatidylglycerol (ditetradec-7-enoyl, n-C14:1) + Phosphate  (periplasm)

105. Phosphatidylglycerol phosphate phosphatase (periplasm, n-C16:0), EC 3.1.3.27
   H2O + Phosphatidylglycerophosphate (dihexadecanoyl, n-C16:0) -> Phosphatidylglycerol (dihexadecanoyl, n-C16:0) + Phosphate  (periplasm)

106. Phosphatidylglycerol phosphate phosphatase (periplasm, n-C16:1), EC 3.1.3.27
   H2O + Phosphatidylglycerophosphate (dihexadec-9-enoyl, n-C16:1) -> Phosphatidylglycerol (dihexadec-9-enoyl, n-C16:1) + Phosphate  (periplasm)

107. Phosphatidylglycerol phosphate phosphatase (periplasm, n-C18:0), EC 3.1.3.27
   H2O + Phosphatidylglycerophosphate (dioctadecanoyl, n-C18:0) -> Phosphatidylglycerol (dioctadecanoyl, n-C18:0) + Phosphate  (periplasm)

108. Phosphatidylglycerol phosphate phosphatase (periplasm, n-C18:1), EC 3.1.3.27
   H2O + Phosphatidylglycerophosphate (dioctadec-11-enoyl, n-C18:1) -> Phosphatidylglycerol (dioctadec-11-enoyl, n-C18:1) + Phosphate  (periplasm)

109. Phospholipase A2 (phosphatidylethanolamine, n-C12:0) (periplasm)
   H2O + Phosphatidylethanolamine (didodecanoyl, n-C12:0) -> 1-Acyl-sn-glycero-3-phosphoethanolamine (n-C12:0) + Dodecanoate (n-C12:0) + H+  (periplasm)

110. Lysophospholipase L1 (2-acylglycerophosphoethanolamine, n-C12:0) (periplasm)
   1-Acyl-sn-glycero-3-phosphoethanolamine (n-C12:0) + H2O -> Dodecanoate (n-C12:0) + Sn-Glycero-3-phosphoethanolamine + H+  (periplasm)
   Genes: WP_002685713.1 or WP_002689829.1

111. Phospholipase A2 (phosphatidylethanolamine, n-C14:0) (periplasm)
   H2O + Phosphatidylethanolamine (ditetradecanoyl, n-C14:0) -> 1-Acyl-sn-glycero-3-phosphoethanolamine (n-C14:0) + H+ + Tetradecanoate (n-C14:0)  (periplasm)

112. Lysophospholipase L1 (2-acylglycerophosphoethanolamine, n-C14:0) (periplasm)
   1-Acyl-sn-glycero-3-phosphoethanolamine (n-C14:0) + H2O -> Sn-Glycero-3-phosphoethanolamine + H+ + Tetradecanoate (n-C14:0)  (periplasm)
   Genes: WP_002685713.1 or WP_002689829.1

113. Phospholipase A2 (phosphatidylethanolamine, n-C14:1) (periplasm)
   H2O + Phosphatidylethanolamine (ditetradec-7-enoyl, n-C14:1) -> 1-Acyl-sn-glycero-3-phosphoethanolamine (n-C14:1) + H+ + Tetradecenoate (n-C14:1)  (periplasm)

114. Lysophospholipase L1 (2-acylglycerophosphoethanolamine, n-C14:1) (periplasm)
   1-Acyl-sn-glycero-3-phosphoethanolamine (n-C14:1) + H2O -> Sn-Glycero-3-phosphoethanolamine + H+ + Tetradecenoate (n-C14:1)  (periplasm)
   Genes: WP_002685713.1 or WP_002689829.1

115. Phospholipase A2 (phosphatidylethanolamine, n-C16:0) (periplasm)
   H2O + Phosphatidylethanolamine (dihexadecanoyl, n-C16:0) -> 1-Acyl-sn-glycero-3-phosphoethanolamine (n-C16:0) + H+ + Hexadecanoate (n-C16:0)  (periplasm)

116. Lysophospholipase L1 (2-acylglycerophosphoethanolamine, n-C16:0) (periplasm)
   1-Acyl-sn-glycero-3-phosphoethanolamine (n-C16:0) + H2O -> Sn-Glycero-3-phosphoethanolamine + H+ + Hexadecanoate (n-C16:0)  (periplasm)
   Genes: WP_002685713.1 or WP_002689829.1

117. Phospholipase A2 (phosphatidylethanolamine, n-C16:1) (periplasm)
   H2O + Phosphatidylethanolamine (dihexadec-9enoyl, n-C16:1) -> 1-Acyl-sn-glycero-3-phosphoethanolamine (n-C16:1) + H+ + Hexadecenoate (n-C16:1)  (periplasm)

118. Lysophospholipase L1 (2-acylglycerophosphoethanolamine, n-C16:1) (periplasm)
   1-Acyl-sn-glycero-3-phosphoethanolamine (n-C16:1) + H2O -> Sn-Glycero-3-phosphoethanolamine + H+ + Hexadecenoate (n-C16:1)  (periplasm)
   Genes: WP_002685713.1 or WP_002689829.1

119. Phospholipase A2 (phosphatidylethanolamine, n-C18:0) (periplasm)
   H2O + Phosphatidylethanolamine (dioctadecanoyl, n-C18:0) -> 1-Acyl-sn-glycero-3-phosphoethanolamine (n-C18:0) + H+ + Octadecanoate (n-C18:0)  (periplasm)

120. Lysophospholipase L1 (2-acylglycerophosphoethanolamine, n-C18:0) (periplasm)
   1-Acyl-sn-glycero-3-phosphoethanolamine (n-C18:0) + H2O -> Sn-Glycero-3-phosphoethanolamine + H+ + Octadecanoate (n-C18:0)  (periplasm)
   Genes: WP_002685713.1 or WP_002689829.1

121. Phospholipase A2 (phosphatidylethanolamine, n-C18:1) (periplasm)
   H2O + Phosphatidylethanolamine (dioctadec-11-enoyl, n-C18:1) -> 1-Acyl-sn-glycero-3-phosphoethanolamine (n-C18:1) + H+ + Octadecenoate (n-C18:1)  (periplasm)

122. Lysophospholipase L1 (2-acylglycerophosphoethanolamine, n-C18:1) (periplasm)
   1-Acyl-sn-glycero-3-phosphoethanolamine (n-C18:1) + H2O -> Sn-Glycero-3-phosphoethanolamine + H+ + Octadecenoate (n-C18:1)  (periplasm)
   Genes: WP_002685713.1 or WP_002689829.1

Genes: WP_002683811.1, WP_002690830.1, WP_085938429.1, WP_002686123.1, WP_002690343.1, WP_002690515.1, WP_002686177.1, WP_002684973.1, WP_002685877.1, WP_002691832.1, WP_002685760.1, WP_002683891.1, WP_002685689.1, WP_002685713.1, WP_002689829.1, WP_002684813.1, WP_002683981.1, WP_002690524.1